Organism: Mycolicibacterium poriferae. Proteins placed by automatic annotation (unreviewed entries).

Sub-pathway: 1,4-dihydroxy-2-naphthoate from chorismate
Step 2 of 7: 2-succinyl-5-enolpyruvyl-6-hydroxy-3-cyclohexene-1-carboxylic-acid synthase (EC 2.2.1.9). Genes: menD (MPOR_12750, A0A6N4V758)
  isochorismate + 2-oxoglutarate + H(+) = 5-enolpyruvoyl-6-hydroxy-2-succinyl-cyclohex-3-ene-1-carboxylate + CO2 [RHEA:25593]
Step 4 of 7: o-succinylbenzoate synthase (EC 4.2.1.113). Genes: menC_1 (MPOR_12710, A0A6N4V5S3)
  (1R,6R)-6-hydroxy-2-succinyl-cyclohexa-2,4-diene-1-carboxylate = 2-succinylbenzoate + H2O [RHEA:10196]
Step 6 of 7: 1,4-dihydroxy-2-naphthoyl-CoA synthase (EC 4.1.3.36). Genes: menB (MPOR_12410, A0A6N4V5P6)
  2-succinylbenzoyl-CoA + H(+) = 1,4-dihydroxy-2-naphthoyl-CoA + H2O [RHEA:26562]

Pathway: 1,4-dihydroxy-2-naphthoate biosynthesis (quinol/quinone metabolism) in Mycolicibacterium poriferae.
